Organism: Paracoccus alkanivorans. Proteins placed by automatic annotation (unreviewed entries).

Sub-pathway: xanthine from guanine
Step 1 of 1: guanine deaminase (EC 3.5.4.3). Genes: guaD (C9E81_12905, A0A3M0MUJ0)
  guanine + H2O + H(+) = xanthine + NH4(+) [RHEA:14665]

Pathway: guanine degradation (purine metabolism) in Paracoccus alkanivorans.
